EMBL GEMs Levilinea saccharolytica KIBI 1: Pyrimidine metabolism
Organism: Levilinea saccharolytica KIBI 1
5 reactions and 6 genes.
The model file names no subsystems; reactions are grouped by the subsystem or pathway that their identifiers have in BiGG, VMH, KEGG or MetaCyc, so a group may be only a fragment of its pathway.

reaction | equation | compartment | EC | gene rule | PMID
DCTPD2: DCTP deaminase | CTP + H+ + H2O => Ammonium + UTP | cytosol | 3.5.4.13 | WP_062418286.1 | -
PYNP1: Pyrimidine-nucleoside phosphorylase (cytosine) | Cytosine + Alpha-D-Ribose 1-phosphate => Cytidine + Phosphate | cytosol | 2.4.2.2 | WP_062417563.1 | -
ITCY: ITP:cytidine 5'-phosphotransferase | Cytidine + ITP => CMP + H+ + IDP | cytosol | 2.7.1.48 | WP_062418763.1 or WP_062419776.1 | -
PYK5: Pyruvate kinase(5) | H+ + IDP + Phosphoenolpyruvate => ITP + Pyruvate | cytosol | 2.7.1.40 | WP_062418528.1 | -
URIK3: Uridine kinase (ITP:Uridine) | ITP + Uridine => H+ + IDP + UMP | cytosol | 2.7.1.48 | WP_062418085.1 or WP_062418763.1 or WP_062419776.1 | -